# External stimuli response > toxic compounds > arsenic

Organism: Schrenkiella parvula
Source: MapMan bin assignment (PLAZA 5.0)

External stimuli response > toxic compounds > arsenic > arsenate reductase (ACR2) (1):
Sp6g39280

External stimuli response > toxic compounds > arsenic > arsenate reductase (HAC) (5):
- Sp2g30520
- Sp2g30650
- Sp3g30740
- Sp3g31310
- Sp7g33530

External stimuli response > toxic compounds > arsenic > glutathione-mediated detoxification (6):
- Sp1g02810
- Sp2g08890
- Sp2g08900
- Sp5g07383
- Sp6g39790
- Sp6g39800

External stimuli response > toxic compounds > arsenic > vacuolar sequestration (3):
- Sp1g26230
- Sp4g16940
- Sp1g26240

Identifier: 26.7.2
Parent bin: External stimuli response > toxic compounds
Child terms with annotated genes: External stimuli response > toxic compounds > arsenic > arsenate reductase (ACR2) (1); External stimuli response > toxic compounds > arsenic > arsenate reductase (HAC) (5); External stimuli response > toxic compounds > arsenic > glutathione-mediated detoxification (6); External stimuli response > toxic compounds > arsenic > vacuolar sequestration (3)
